Organism: Kribbella antiqua. Proteins placed by automatic annotation (unreviewed entries).

Sub-pathway: L-homoserine from L-aspartate
Step 1 of 3: aspartate kinase (EC 2.7.2.4). Genes: EV646_105241 (A0A4R2IRW0)
  L-aspartate + ATP = 4-phospho-L-aspartate + ADP [RHEA:23776]
Step 2 of 3: aspartate-semialdehyde dehydrogenase (EC 1.2.1.11). Genes: EV646_109266 (A0A4R2IJ81), asd (EV646_105240, A0A4R2IT94)
  L-aspartate 4-semialdehyde + phosphate + NADP(+) = 4-phospho-L-aspartate + NADPH + H(+) [RHEA:24284]
Step 3 of 3: homoserine dehydrogenase (EC 1.1.1.3). Genes: EV646_110298 (A0A4R2II68)
  L-homoserine + NAD(+) = L-aspartate 4-semialdehyde + NADH + H(+) [RHEA:15757]
  L-homoserine + NADP(+) = L-aspartate 4-semialdehyde + NADPH + H(+) [RHEA:15761]

Sub-pathway: L-methionine from L-homocysteine (MetH route)
Step 1 of 1: methionine synthase (EC 2.1.1.13). Genes: EV646_104347 (A0A4R2IZW7)
  (6S)-5-methyl-5,6,7,8-tetrahydrofolate + L-homocysteine = (6S)-5,6,7,8-tetrahydrofolate + L-methionine [RHEA:11172]

Pathway: L-methionine biosynthesis via de novo pathway (amino-acid biosynthesis) in Kribbella antiqua.
